Selenium Metabolism (SMP0462833, PW481760)

Organism: Vibrio parahaemolyticus RIMD 2210633
Category: Metabolite Pathway / Metabolic
Propagated by homology from SMP0001908

Reactions among these elements
1. Selenite => Selenic acid
2. Selenite => Selenodiglutathione
3. Selenodiglutathione => glutathioselenol
4. glutathioselenol => Hydrogen selenide
5. Selenodiglutathione + Glutathione => Oxidized glutathione + glutathioselenol
6. Selenite + 4 Glutathione + 2 Hydrogen Ion => Selenodiglutathione + Oxidized glutathione + 3 Water

Compounds and other labels in the diagram
Adenosine monophosphate; Adenosine triphosphate; Electron; Glutathione; glutathioselenium; glutathioselenol; Hydrogen Ion; Hydrogen selenide; hydrogen selenide ion; Hydroxide; NADP; NADPH; Oxidized glutathione; Phosphate; Selenic acid; Selenite; Selenium; Selenodiglutathione; Selenophosphate; Water

Description
The selenium metabolism begins with the introduction of selenate and selenite to the cytosol through a sulphate permease system. Once in the cell, selenate can be reduced to selenite through nitrate reductases A and Z. Selenite then interacts with glutathione and 2 hydrogen ions resulting in the release of 2 water molecules, a hydroxide molecule, a glutathione disulfide and a selenodiglutathione. The latter compound then reacts with NADPH+H resulting in the release of a NADP, a glutathione and a glutathioselenol. Glutathiolselenol can then be oxidize resulting in a a glutathiolselenol ion which can then interact with a water molecule resulting in a release of glutathion and selenium Glutathiolselenol can also react with NADPH and hydrogen ion resulting in a release of glutathione, NADP, a hydroxide molecule and a hydrogen selenide. This compound can react in a reversible reaction by being oxidized resulting in a hydrogen selenide ion . This compound can then be phosphorylated by interacting with an ATP and releasing a AMP, a phosphate and a selenophosphate.